Organism: Aegilops tauschii
Source: MapMan bin assignment (PLAZA 5.0)

Genes assigned to this bin (1):
- AET6Gv20640900

MapMan bin: Protein homeostasis > proteolysis > serine-type peptidase activities > S8-class protease (subtilisin) families > protease (SBT6.2)
Identifier: 19.4.2.1.7
Parent bin: Protein homeostasis > proteolysis > serine-type peptidase activities > S8-class protease (subtilisin) families
